MapMan bin: Protein translocation > chloroplast > inner envelope TIC translocation system > co-chaperone (Tic40)
Species: Triticum dicoccoides
Database: MapMan bin assignment (PLAZA 5.0)
Identifier: 23.1.3.3
Parent bin: Protein translocation > chloroplast > inner envelope TIC translocation system

Genes assigned to this bin (2):
- TRIDC2BG047470
- TRIDC2AG044820
